1-deoxy-D-xylulose 5-phosphate biosynthesis in Succinivibrio dextrinosolvens

Class: Metabolic intermediate biosynthesis. Proteins placed by automatic annotation (unreviewed entries).

Sub-pathway: 1-deoxy-D-xylulose 5-phosphate from D-glyceraldehyde 3-phosphate and pyruvate
Step 1 of 1: 1-deoxy-D-xylulose-5-phosphate synthase (EC 2.2.1.7). Genes: dxs (SAMN04487865_106610, A0A662ZC26)
  D-glyceraldehyde 3-phosphate + pyruvate + H(+) = 1-deoxy-D-xylulose 5-phosphate + CO2 [RHEA:12605]
